Fatty acid biosynthesis - Ruania halotolerans
KEGG pathway rhal00061
Organism: Ruania halotolerans (Prokaryotes > Bacteria > Actinomycetota > Ruania)
The steps and any description are KEGG's general ones. This genome's genes are matched to them by orthology.
Class: Metabolism > Lipid metabolism

Fatty acid biosynthesis, initiation (module M00082, partly present)
Step 1: Acetyl-CoA <=> Malonyl-CoA. ATP + Acetyl-CoA + HCO3- <=> ADP + Orthophosphate + Malonyl-CoA (R00742, EC 6.4.1.2). Catalysed by acetyl-CoA/propionyl-CoA/long-chain acyl-CoA carboxylase, biotin carboxylase, biotin carboxyl carrier protein: LQF10_05210.
Step 2: Malonyl-CoA => Malonyl-[acyl-carrier protein]. Malonyl-CoA + Acyl-carrier protein <=> CoA + Malonyl-[acyl-carrier protein] (R01626, EC 2.3.1.39). Catalysed by [acyl-carrier-protein] S-malonyltransferase: LQF10_10420.
Step 3: From the substrate of step 1: Acetyl-CoA => Acetyl-[acyl-carrier protein]. Reaction R01624. No gene is listed for this step.
Step 4: Acetyl-[acyl-carrier protein] + Malonyl-[acyl-carrier protein] => Acetoacetyl-[acp]. Acetyl-[acyl-carrier protein] + Malonyl-[acyl-carrier protein] <=> Acetoacetyl-[acp] + CO2 + Acyl-carrier protein (R04355, EC 2.3.1.179). Catalysed by 3-oxoacyl-[acyl-carrier-protein] synthase II: LQF10_10435.
- Alternative to steps 3-4: Acetyl-CoA + Malonyl-[acyl-carrier protein] => Acetoacetyl-[acp]. Acetyl-CoA + Malonyl-[acyl-carrier protein] <=> Acetoacetyl-[acp] + CoA + CO2 (R10707, EC 2.3.1.180). Catalysed by 3-oxoacyl-[acyl-carrier-protein] synthase III: LQF10_10425, LQF10_17020.

Further reactions
- Acetoacetyl-[acp] <=> (3R)-3-Hydroxybutanoyl-[acyl-carrier protein]. (3R)-3-Hydroxybutanoyl-[acyl-carrier protein] + NADP+ <=> Acetoacetyl-[acp] + NADPH + H+ (R04533, EC 1.1.1.100). Catalysed by 3-oxoacyl-[acyl-carrier protein] reductase: LQF10_04185, LQF10_07500, LQF10_16580, LQF10_17545.
- Butyryl-[acp] + Malonyl-[acyl-carrier protein] => 3-Oxohexanoyl-[acp]. Butyryl-[acp] + Malonyl-[acyl-carrier protein] <=> 3-Oxohexanoyl-[acp] + CO2 + Acyl-carrier protein (R04952, EC 2.3.1.179). Catalysed by 3-oxoacyl-[acyl-carrier-protein] synthase II: LQF10_10435.
- 3-Oxohexanoyl-[acp] <=> (3R)-3-Hydroxyhexanoyl-[acyl-carrier protein]. (3R)-3-Hydroxyhexanoyl-[acyl-carrier protein] + NADP+ <=> 3-Oxohexanoyl-[acp] + NADPH + H+ (R04953, EC 1.1.1.100). Catalysed by 3-oxoacyl-[acyl-carrier protein] reductase: LQF10_04185, LQF10_07500, LQF10_16580, LQF10_17545.
- Hexanoyl-[acp] + Malonyl-[acyl-carrier protein] => 3-Oxooctanoyl-[acp]. Hexanoyl-[acp] + Malonyl-[acyl-carrier protein] <=> 3-Oxooctanoyl-[acp] + CO2 + Acyl-carrier protein (R04957, EC 2.3.1.179). Catalysed by 3-oxoacyl-[acyl-carrier-protein] synthase II: LQF10_10435.
- 3-Oxooctanoyl-[acp] <=> (3R)-3-Hydroxyoctanoyl-[acyl-carrier protein]. (3R)-3-Hydroxyoctanoyl-[acyl-carrier protein] + NADP+ <=> 3-Oxooctanoyl-[acp] + NADPH + H+ (R04536, EC 1.1.1.100). Catalysed by 3-oxoacyl-[acyl-carrier protein] reductase: LQF10_04185, LQF10_07500, LQF10_16580, LQF10_17545.
- Octanoyl-[acp] + Malonyl-[acyl-carrier protein] => 3-Oxodecanoyl-[acp]. Octanoyl-[acp] + Malonyl-[acyl-carrier protein] <=> 3-Oxodecanoyl-[acp] + CO2 + Acyl-carrier protein (R04960, EC 2.3.1.179). Catalysed by 3-oxoacyl-[acyl-carrier-protein] synthase II: LQF10_10435.
- 3-Oxodecanoyl-[acp] <=> (3R)-3-Hydroxydecanoyl-[acyl-carrier protein]. (3R)-3-Hydroxydecanoyl-[acyl-carrier protein] + NADP+ <=> 3-Oxodecanoyl-[acp] + NADPH (R04534, EC 1.1.1.100). Catalysed by 3-oxoacyl-[acyl-carrier protein] reductase: LQF10_04185, LQF10_07500, LQF10_16580, LQF10_17545.
- Decanoyl-[acp] + Malonyl-[acyl-carrier protein] => 3-Oxododecanoyl-[acp]. Decanoyl-[acp] + Malonyl-[acyl-carrier protein] <=> 3-Oxododecanoyl-[acp] + CO2 + Acyl-carrier protein (R04963, EC 2.3.1.179). Catalysed by 3-oxoacyl-[acyl-carrier-protein] synthase II: LQF10_10435.
- 3-Oxododecanoyl-[acp] <=> (3R)-3-Hydroxydodecanoyl-[acyl-carrier protein]. (3R)-3-Hydroxydodecanoyl-[acyl-carrier protein] + NADP+ <=> 3-Oxododecanoyl-[acp] + NADPH + H+ (R04964, EC 1.1.1.100). Catalysed by 3-oxoacyl-[acyl-carrier protein] reductase: LQF10_04185, LQF10_07500, LQF10_16580, LQF10_17545.
- Dodecanoyl-[acyl-carrier protein] + Malonyl-[acyl-carrier protein] => 3-Oxotetradecanoyl-[acp]. Dodecanoyl-[acyl-carrier protein] + Malonyl-[acyl-carrier protein] <=> 3-Oxotetradecanoyl-[acp] + CO2 + Acyl-carrier protein (R04726, EC 2.3.1.179). Catalysed by 3-oxoacyl-[acyl-carrier-protein] synthase II: LQF10_10435.
- 3-Oxotetradecanoyl-[acp] <=> (3R)-3-Hydroxytetradecanoyl-[acyl-carrier protein]. (3R)-3-Hydroxytetradecanoyl-[acyl-carrier protein] + NADP+ <=> 3-Oxotetradecanoyl-[acp] + NADPH + H+ (R04566, EC 1.1.1.100). Catalysed by 3-oxoacyl-[acyl-carrier protein] reductase: LQF10_04185, LQF10_07500, LQF10_16580, LQF10_17545.
- Tetradecanoyl-[acp] + Malonyl-[acyl-carrier protein] => 3-Oxohexadecanoyl-[acp]. Tetradecanoyl-[acp] + Malonyl-[acyl-carrier protein] <=> 3-Oxohexadecanoyl-[acp] + CO2 + Acyl-carrier protein (R04968, EC 2.3.1.179). Catalysed by 3-oxoacyl-[acyl-carrier-protein] synthase II: LQF10_10435.
- 3-Oxohexadecanoyl-[acp] <=> (3R)-3-Hydroxypalmitoyl-[acyl-carrier protein]. (3R)-3-Hydroxypalmitoyl-[acyl-carrier protein] + NADP+ <=> 3-Oxohexadecanoyl-[acp] + NADPH + H+ (R04543, EC 1.1.1.100). Catalysed by 3-oxoacyl-[acyl-carrier protein] reductase: LQF10_04185, LQF10_07500, LQF10_16580, LQF10_17545.
- Hexadecanoic acid => Palmitoyl-CoA. ATP + Hexadecanoic acid + CoA <=> AMP + Palmitoyl-CoA + Diphosphate (R01280, EC 6.2.1.3). Catalysed by long-chain-fatty-acid---CoA ligase: LQF10_10040.
- Acyl-[acyl-carrier protein] + Malonyl-[acyl-carrier protein] => 3-Oxoacyl-[acyl-carrier protein]. Acyl-[acyl-carrier protein] + Malonyl-[acyl-carrier protein] <=> 3-Oxoacyl-[acyl-carrier protein] + CO2 + Acyl-carrier protein (R02768, EC 2.3.1.179). Catalysed by 3-oxoacyl-[acyl-carrier-protein] synthase II: LQF10_10435.
- 3-Oxoacyl-[acyl-carrier protein] <=> (3R)-3-Hydroxyacyl-[acyl-carrier protein]. (3R)-3-Hydroxyacyl-[acyl-carrier protein] + NADP+ <=> 3-Oxoacyl-[acyl-carrier protein] + NADPH + H+ (R02767, EC 1.1.1.100). Catalysed by 3-oxoacyl-[acyl-carrier protein] reductase: LQF10_04185, LQF10_07500, LQF10_16580, LQF10_17545.
- Hexadecanoyl-[acp] + Malonyl-[acyl-carrier protein] => 3-Oxostearoyl-[acp]. Hexadecanoyl-[acp] + Malonyl-[acyl-carrier protein] <=> 3-Oxostearoyl-[acp] + Acyl-carrier protein + CO2 (R07762, EC 2.3.1.179). Catalysed by 3-oxoacyl-[acyl-carrier-protein] synthase II: LQF10_10435.
- 3-Oxostearoyl-[acp] <=> (3R)-3-Hydroxyoctadecanoyl-[acyl-carrier protein]. 3-Oxostearoyl-[acp] + NADPH + H+ <=> (3R)-3-Hydroxyoctadecanoyl-[acyl-carrier protein] + NADP+ (R07763, EC 1.1.1.100). Catalysed by 3-oxoacyl-[acyl-carrier protein] reductase: LQF10_04185, LQF10_07500, LQF10_16580, LQF10_17545.
- Long-chain fatty acid => Long-chain acyl-CoA. ATP + Long-chain fatty acid + CoA <=> AMP + Diphosphate + Long-chain acyl-CoA (R00390, EC 6.2.1.3). Catalysed by long-chain-fatty-acid---CoA ligase: LQF10_10040.

Other genes on the map
- LQF10_10430: acyl carrier protein [K02078]

Modules complete in this genome
- beta-Oxidation, acyl-CoA synthesis (M00086)
